Tryptophan metabolism - Shewanella mangrovisoli
KEGG pathway smay00380
Organism: Shewanella mangrovisoli (Prokaryotes > Bacteria > other Gammaproteobacteria > Shewanella)
Genes are placed on KEGG's reference pathway by orthology. The organism may not use every step.
Class: Metabolism > Amino acid metabolism

Reactions
  3-Hydroxy-L-kynurenine => 3-Hydroxyanthranilate. 3-Hydroxy-L-kynurenine + H2O <=> 3-Hydroxyanthranilate + L-Alanine (R02668, EC 3.7.1.3). Catalysed by kynureninase: K0H60_01795.
  3-Hydroxyanthranilate => Cinnavalininate. 2 3-Hydroxyanthranilate + 4 Oxygen <=> Cinnavalininate + 2 Superoxide + 2 Hydrogen peroxide + 2 H+ (R02670, EC 1.11.1.21, 1.11.1.6). Catalysed by catalase: katB (K0H60_04815), K0H60_13545; catalase-peroxidase: katG (K0H60_01850), katG (K0H60_17790).
  (Indol-3-yl)acetamide => Indole-3-acetate. (Indol-3-yl)acetamide + H2O <=> Indole-3-acetate + Ammonia (R03096, EC 3.5.1.4). Catalysed by amidase: K0H60_17345.
  L-Formylkynurenine => Formylanthranilate. L-Formylkynurenine + H2O <=> Formylanthranilate + L-Alanine (R03936, EC 3.7.1.3). Catalysed by kynureninase: K0H60_01795.
  L-Kynurenine => Anthranilate. L-Kynurenine + H2O <=> Anthranilate + L-Alanine (R00987, EC 3.7.1.3). Catalysed by kynureninase: K0H60_01795.
  2-Oxoadipate => Glutaryl-CoA. 2-Oxoadipate + CoA + NAD+ <=> Glutaryl-CoA + CO2 + NADH + H+ (R01933, EC 1.2.1.-). Catalysed by dihydrolipoyl dehydrogenase: lpdA (K0H60_02485); 2-oxoglutarate dehydrogenase E2 component (dihydrolipoamide succinyltransferase): odhB (K0H60_08880).
  Crotonoyl-CoA => (S)-3-Hydroxybutanoyl-CoA. (S)-3-Hydroxybutanoyl-CoA <=> Crotonoyl-CoA + H2O (R03026, EC 4.2.1.17). Catalysed by 3-hydroxyacyl-CoA dehydrogenase / enoyl-CoA hydratase / 3-hydroxybutyryl-CoA epimerase: fadJ (K0H60_07625); 3-hydroxyacyl-CoA dehydrogenase / enoyl-CoA hydratase / 3-hydroxybutyryl-CoA epimerase / enoyl-CoA isomerase: fadB (K0H60_00320).
  (S)-3-Hydroxybutanoyl-CoA => Acetoacetyl-CoA. (S)-3-Hydroxybutanoyl-CoA + NAD+ <=> Acetoacetyl-CoA + NADH + H+ (R01975, EC 1.1.1.35). Catalysed by 3-hydroxyacyl-CoA dehydrogenase / enoyl-CoA hydratase / 3-hydroxybutyryl-CoA epimerase: fadJ; 3-hydroxyacyl-CoA dehydrogenase / enoyl-CoA hydratase / 3-hydroxybutyryl-CoA epimerase / enoyl-CoA isomerase: fadB.
  Acetoacetyl-CoA => Acetyl-CoA. 2 Acetyl-CoA <=> CoA + Acetoacetyl-CoA (R00238, EC 2.3.1.9). Catalysed by acetyl-CoA C-acetyltransferase: K0H60_13960.
